Path2Models BMID000000142467: Purine metabolism
Organism: Oryza sativa subsp. japonica
82 reactions and 131 genes.
The model assigns no subsystems; reactions are grouped by the KEGG pathway of their KEGG reaction, so a group may be only a fragment of its pathway. Arrows are two-way because the pipeline did not curate directions.

1. ATP:pyruvate 2-O-phosphotransferase, EC 2.7.1.40
   pyruvate + ATP <-> H(+) + ADP + phosphoenolpyruvate  (intracellular)
   Genes: Os01t0276700_01 or Os01t0660300_01 or Os03t0672300_01 or Os04t0677500_01 or Os07t0181000_01 or Os10t0571200_01 or Os11t0148500_02 or Os12t0145700_01 or Os02t0565100_01 or Os05t0595400_01 or Os07t0492000_01 or Os10t0563700_01 or Os12t0548300_01

2. GTP:pyruvate 2-O-phosphotransferase, EC 2.7.1.40
   H(+) + pyruvate + GTP <-> H(+) + GDP(2-) + phosphoenolpyruvate  (intracellular)
   Genes: Os01t0276700_01 or Os01t0660300_01 or Os03t0672300_01 or Os04t0677500_01 or Os07t0181000_01 or Os10t0571200_01 or Os11t0148500_02 or Os12t0145700_01 or Os02t0565100_01 or Os05t0595400_01 or Os07t0492000_01 or Os10t0563700_01 or Os12t0548300_01

3. 2'-Deoxyguanosine 5'-diphosphate:oxidized-thioredoxin 2'-oxidoreductase, EC 1.17.4.1
   thioredoxin + GDP(2-) <-> thioredoxin disulfide + H2O + dGDP  (intracellular)
   Genes: Os02t0804900_00 or Os06t0127900_01 or Os06t0168600_01 or Os06t0257450_00

4. ATP:dGMP phosphotransferase, EC 2.7.4.12, 2.7.4.8
   dGDP + ADP <-> ATP + dGMP(2-)  (intracellular)
   Genes: Os03t0320900_01

5. 2'-Deoxyguanosine 5'-monophosphate phosphohydrolase, EC 3.1.3.2, 3.1.3.31, 3.1.3.5, 3.1.3.6, 3.6.1.11
   H2O + dGMP(2-) <-> 2'-deoxyguanosine + phosphate  (intracellular)
   Genes: Os01t0709400_01 or Os03t0648900_01 or Os07t0204500_01

6. ATP:deoxyguanosine 5'-phosphotransferase, EC 2.7.1.113, 2.7.1.74
   H(+) + dGMP(2-) + ADP <-> ATP + 2'-deoxyguanosine  (intracellular)
   Genes: Os01t0709400_01 or Os03t0648900_01 or Os07t0204500_01

7. 2'-Deoxyguanosine 5'-triphosphate diphosphohydrolase, EC 3.5.4.25, 3.6.1.-, 3.6.1.19, 3.6.1.23, 3.6.1.55, 3.6.1.56
   H2O + dGTP(3-) <-> H(+) + diphosphate(3-) + dGMP(2-)  (intracellular)
   Genes: Os10t0457500_01

8. 5-phosphoribosylamine:diphosphate phospho-alpha-D-ribosyltransferase (glutamate-amidating), EC 2.4.2.14
   H2O + L-glutamine zwitterion + 5-phosphoribosyl diphosphate <-> diphosphate(3-) + 5-phosphonato-D-ribosylaminium(1-) + L-glutamate  (intracellular)
   Genes: Os05t0430800_01

9. Xanthosine-5'-phosphate:L-glutamine amido-ligase (AMP-forming), EC 6.3.4.1, 6.3.5.2
   H2O + 5'-xanthylate(2-) + ATP + L-glutamine zwitterion <-> 2 H(+) + diphosphate(3-) + GMP(3-) + AMP + L-glutamate  (intracellular)
   Genes: Os08t0326600_01

10. 5'-Phosphoribosylformylglycinamide:L-glutamine amido-ligase (ADP-forming), EC 6.3.5.3
   H2O + ATP + L-glutamine zwitterion + N(2)-formyl-N(1)-(5-phospho-D-ribosyl)glycinamide(2-) <-> H(+) + 2-(Formamido)-N1-(5-prime-phosphoribosyl)acetamidine + ADP + L-glutamate + phosphate  (intracellular)
   Genes: Os01t0888500_01 or Os05t0104650_00

11. 2-(Formamido)-N1-(5-phosphoribosyl)acetamidine cyclo-ligase (ADP-forming), EC 6.3.3.1
   H(+) + ATP + 2-(Formamido)-N1-(5-prime-phosphoribosyl)acetamidine <-> H(+) + 5-amino-1-(5-phosphonato-D-ribosyl)imidazol-3-ium + ADP + phosphate  (intracellular)
   Genes: Os03t0831500_01

12. 1-(5-phospho-D-ribosyl)-5-amino-4-imidazolecarboxylate carboxy-lyase, EC 4.1.1.21
   2 H(+) + 5-amino-1-(5-phosphonato-D-ribosyl)imidazole-4-carboxylate <-> CO(2) + 5-amino-1-(5-phosphonato-D-ribosyl)imidazol-3-ium  (intracellular)
   Genes: Os01t0199900_01

13. allantoate amidinohydrolase (decarboxylating), EC 3.5.3.9
   2 H(+) + H2O + allantoate <-> CO(2) + NH4(+) + (S)-2-ureidoglycine  (intracellular)
   Genes: Os06t0665500_01

14. Ureidoglycine aminohydrolase, EC 3.5.3.-, 3.5.3.9
   H2O + (S)-2-ureidoglycine <-> NH4(+) + (-)-ureidoglycolate  (intracellular)
   Genes: Os07t0495000_01

15. AMP aminohydrolase, EC 3.5.4.17, 3.5.4.6
   H(+) + AMP + H2O <-> IMP(2-) + NH4(+)  (intracellular)
   Genes: Os07t0693500_01

16. IMP:L-aspartate ligase (GDP-forming), EC 6.3.4.4
   H(+) + IMP(2-) + L-aspartate(1-) + GTP <-> 2 H(+) + GDP(2-) + N(6)-(1,2-dicarboxylatoethyl)-AMP(4-) + phosphate  (intracellular)
   Genes: Os03t0174500_01 or Os03t0699300_01

17. N6-(1,2-dicarboxyethyl)AMP AMP-lyase (fumarate-forming), EC 4.3.2.2
   AMP + fumarate(2-) <-> N(6)-(1,2-dicarboxylatoethyl)-AMP(4-)  (intracellular)
   Genes: Os03t0313600_01

18. GDP phosphohydrolase, EC 3.6.1.42, 3.6.1.5, 3.6.1.6
   H2O + GDP(2-) <-> H(+) + GMP(3-) + phosphate  (intracellular)
   Genes: Os03t0378000_01 or Os07t0682800_01 or Os08t0436100_01 or Os12t0123500_01

19. Xanthosine-5'-phosphate:ammonia ligase (AMP-forming), EC 6.3.4.1, 6.3.5.2
   2 H(+) + diphosphate(3-) + GMP(3-) + AMP <-> NH4(+) + 5'-xanthylate(2-) + ATP  (intracellular)
   Genes: Os08t0326600_01

20. Deoxyadenosine aminohydrolase, EC 3.5.4.17, 3.5.4.4
   H(+) + H2O + 2'-deoxyadenosine <-> NH4(+) + 2'-deoxyinosine  (intracellular)
   Genes: Os07t0661000_01

21. Adenosine aminohydrolase, EC 3.5.4.4
   H(+) + H2O + adenosine <-> NH4(+) + inosine  (intracellular)
   Genes: Os07t0661000_01

22. Inosine 5'-monophosphate phosphohydrolase, EC 3.1.3.1, 3.1.3.31, 3.1.3.5
   inosine + phosphate <-> IMP(2-) + H2O  (intracellular)
   Genes: Os01t0709400_01 or Os03t0648900_01 or Os07t0204500_01

23. IDP phosphohydrolase, EC 3.1.3.2, 3.1.3.31, 3.6.1.15, 3.6.1.42, 3.6.1.5, 3.6.1.6, 3.6.1.9, 3.6.4.9
   H2O + IDP <-> H(+) + IMP(2-) + phosphate  (intracellular)
   Genes: Os03t0378000_01 or Os07t0682800_01 or Os08t0436100_01 or Os12t0123500_01

24. IMP:NAD+ oxidoreductase, EC 1.1.1.205
   H(+) + NADH(2-) + 5'-xanthylate(2-) <-> IMP(2-) + H2O + NAD(+)  (intracellular)
   Genes: Os03t0780500_01

25. IMP:diphosphate phospho-D-ribosyltransferase, EC 2.4.2.8
   hypoxanthine + 5-phosphoribosyl diphosphate <-> diphosphate(3-) + IMP(2-)  (intracellular)
   Genes: Os05t0182201_01

26. Inosine 5'-triphosphate pyrophosphohydrolase, EC 3.6.1.-, 3.6.1.19, 3.6.1.8
   H2O + ITP(3-) <-> H(+) + diphosphate(3-) + IMP(2-)  (intracellular)
   Genes: Os10t0457500_01

27. IMP 1,2-hydrolase (decyclizing), EC 2.1.2.3, 3.5.4.10
   IMP(2-) + H2O <-> 5-formamido-1-(5-phospho-D-ribosyl)imidazole-4-carboxamide(2-)  (intracellular)
   Genes: Os08t0206600_01

28. 10-Formyltetrahydrofolate:5'-phosphoribosyl-5-amino-4-imidazolecarboxamide formyltransferase, EC 2.1.2.3
   10-formyltetrahydrofolate(2-) + 5-amino-1-(5-phospho-D-ribosyl)imidazole-4-carboxamide(2-) <-> 5-formamido-1-(5-phospho-D-ribosyl)imidazole-4-carboxamide(2-) + (6S)-5,6,7,8-tetrahydrofolate  (intracellular)
   Genes: Os08t0206600_01 or Os05t0270800_00 or Os08t0500900_01 or Os09t0446800_01

29. 5-formaminoimidazole-4-carboxamide-1-beta-D-ribofuranosyl 5'-monophosphate synthetase, EC 6.3.4.-
   ATP + 5-amino-1-(5-phospho-D-ribosyl)imidazole-4-carboxamide(2-) + formate <-> 5-formamido-1-(5-phospho-D-ribosyl)imidazole-4-carboxamide(2-) + ADP + phosphate  (intracellular)
   Genes: Os08t0206600_01

30. 10-Formyltetrahydrofolate:5'-phosphoribosylglycinamide formyltransferase, EC 2.1.2.2
   H(+) + N(2)-formyl-N(1)-(5-phospho-D-ribosyl)glycinamide(2-) + (6S)-5,6,7,8-tetrahydrofolate <-> 10-formyltetrahydrofolate(2-) + N(1)-(5-phospho-D-ribosyl)glycinamide(1-)  (intracellular)
   Genes: Os05t0270800_00 or Os08t0500900_01 or Os08t0206600_01 or Os09t0446800_01

31. 5-Phospho-D-ribosylamine:glycine ligase (ADP-forming), EC 6.3.4.13
   H(+) + N(1)-(5-phospho-D-ribosyl)glycinamide(1-) + ADP + phosphate <-> glycine + ATP + 5-phosphonato-D-ribosylaminium(1-)  (intracellular)
   Genes: Os08t0191200_01 or Os12t0197100_01

32. 5'-Inosinate phosphoribohydrolase, EC 3.2.2.12
   hypoxanthine + D-ribose 5-phosphate <-> IMP(2-) + H2O  (intracellular)
   Genes: Os05t0182201_01

33. ATP:polynucleotide adenylyltransferase, EC 2.7.7.19, 2.7.7.48, 2.7.7.6
   ATP + A 3'-phosphopolynucleotide <-> diphosphate(3-) + A 3'-phosphopolynucleotide  (intracellular)
   Genes: Os01t0530366_01 or Os01t0679000_01 or Os01t0805800_01 or Os02t0116900_01 or Os02t0672700_01 or Os02t0723300_01 or Os02t0723600_00 or Os03t0102200_01 or Os03t0295400_01 or Os03t0403100_01 or Os03t0586600_01 or Os03t0711700_00 or Os03t0845700_01 or Os04t0394500_00 or Os04t0492300_01 or Os05t0151000_00 or Os05t0400700_01 or Os06t0603400_02 or Os06t0612200_01 or Os07t0105100_00 or Os07t0172500_01 or Os07t0463100_01 or Os07t0477000_01 or Os07t0611600_01 or Os07t0615800_00 or Os09t0110400_01 or Os10t0495600_01 or Os11t0143400_00 or Os11t0194800_01 or Os11t0218100_01 or Os11t0615100_01 or Os12t0139500_01 or Os12t0180400_01 or Os12t0194700_01 or Os12t0560400_01

34. polyribonucleotide:phosphate adenylyltransferase, EC 2.7.7.8
   A 3'-phosphopolynucleotide + phosphate <-> A 3'-phosphopolynucleotide + ADP  (intracellular)
   Genes: Os07t0168000_01

35. polyribonucleotide:phosphate guanylyltransferase, EC 2.7.7.8
   A 3'-phosphopolynucleotide + phosphate <-> GDP(2-) + A 3'-phosphopolynucleotide  (intracellular)
   Genes: Os07t0168000_01

36. GTP:RNA guanylyltransferase (DNA-directed), EC 2.7.7.48, 2.7.7.6
   A 3'-phosphopolynucleotide + GTP <-> diphosphate(3-) + A 3'-phosphopolynucleotide  (intracellular)
   Genes: Os01t0530366_01 or Os01t0679000_01 or Os01t0805800_01 or Os02t0116900_01 or Os02t0672700_01 or Os02t0723300_01 or Os02t0723600_00 or Os03t0102200_01 or Os03t0295400_01 or Os03t0403100_01 or Os03t0586600_01 or Os03t0711700_00 or Os03t0845700_01 or Os04t0394500_00 or Os04t0492300_01 or Os05t0151000_00 or Os05t0400700_01 or Os06t0603400_02 or Os06t0612200_01 or Os07t0105100_00 or Os07t0172500_01 or Os07t0463100_01 or Os07t0477000_01 or Os07t0611600_01 or Os07t0615800_00 or Os09t0110400_01 or Os10t0495600_01 or Os11t0143400_00 or Os11t0194800_01 or Os11t0218100_01 or Os11t0615100_01 or Os12t0139500_01 or Os12t0180400_01 or Os12t0194700_01 or Os12t0560400_01

37. Deoxyadenosine 5'-triphosphate:DNA deoxynucleotidyltransferase (DNA-directed), EC 2.7.7.7
   diphosphate(3-) + DNA <-> dATP + DNA  (intracellular)
   Genes: Os01t0204000_01 or Os01t0868300_01 or Os02t0511900_00 or Os02t0511901_00 or Os03t0128500_01 or Os04t0637400_01 or Os05t0160800_01 or Os05t0358200_01 or Os07t0406800_01 or Os08t0163300_00 or Os08t0175300_01 or Os08t0175600_01 or Os09t0520100_01 or Os09t0568200_01 or Os11t0186400_00 or Os12t0242900_01 or Os07t0669000_01

38. ATP:dADP phosphotransferase, EC 2.7.4.6
   ATP + dADP <-> dATP + ADP  (intracellular)
   Genes: Os02t0565100_01 or Os05t0595400_01 or Os07t0492000_01 or Os10t0563700_01 or Os12t0548300_01 or Os01t0276700_01 or Os01t0660300_01 or Os03t0672300_01 or Os04t0677500_01 or Os07t0181000_01 or Os10t0571200_01 or Os11t0148500_02 or Os12t0145700_01

39. dATP:pyruvate 2-O-phosphotransferase, EC 2.7.1.40
   pyruvate + dATP <-> H(+) + dADP + phosphoenolpyruvate  (intracellular)
   Genes: Os01t0276700_01 or Os01t0660300_01 or Os03t0672300_01 or Os04t0677500_01 or Os07t0181000_01 or Os10t0571200_01 or Os11t0148500_02 or Os12t0145700_01 or Os02t0565100_01 or Os05t0595400_01 or Os07t0492000_01 or Os10t0563700_01 or Os12t0548300_01

40. 2'-Deoxyadenosine 5'-diphosphate:oxidized-thioredoxin 2'-oxidoreductase, EC 1.17.4.1
   thioredoxin + ADP <-> thioredoxin disulfide + H2O + dADP  (intracellular)
   Genes: Os02t0804900_00 or Os06t0127900_01 or Os06t0168600_01 or Os06t0257450_00

41. ATP:dAMP phosphotransferase, EC 2.7.4.11, 2.7.4.3
   dADP + ADP <-> ATP + dAMP  (intracellular)
   Genes: Os03t0130400_01 or Os08t0109300_01 or Os08t0288200_01 or Os11t0312220_00 or Os11t0312400_01 or Os12t0236400_01

42. 2'-Deoxyadenosine 5'-monophosphate phosphohydrolase, EC 3.1.3.5
   H2O + dAMP <-> 2'-deoxyadenosine + phosphate  (intracellular)
   Genes: Os01t0709400_01 or Os03t0648900_01 or Os07t0204500_01

43. ATP:deoxyadenosine 5'-phosphotransferase, EC 2.7.1.74, 2.7.1.76
   H(+) + dAMP + ADP <-> ATP + 2'-deoxyadenosine  (intracellular)
   Genes: Os01t0709400_01 or Os03t0648900_01 or Os07t0204500_01

44. dGTP:pyruvate 2-O-phosphotransferase, EC 2.7.1.40
   pyruvate + dGTP(3-) <-> H(+) + dGDP + phosphoenolpyruvate  (intracellular)
   Genes: Os01t0276700_01 or Os01t0660300_01 or Os03t0672300_01 or Os04t0677500_01 or Os07t0181000_01 or Os10t0571200_01 or Os11t0148500_02 or Os12t0145700_01 or Os02t0565100_01 or Os05t0595400_01 or Os07t0492000_01 or Os10t0563700_01 or Os12t0548300_01

45. ATP:dGDP phosphotransferase, EC 2.7.4.6
   H(+) + ATP + dGDP <-> dGTP(3-) + ADP  (intracellular)
   Genes: Os02t0565100_01 or Os05t0595400_01 or Os07t0492000_01 or Os10t0563700_01 or Os12t0548300_01 or Os01t0276700_01 or Os01t0660300_01 or Os03t0672300_01 or Os04t0677500_01 or Os07t0181000_01 or Os10t0571200_01 or Os11t0148500_02 or Os12t0145700_01

46. Deoxyguanosine 5'-triphosphate:DNA deoxynucleotidyltransferase (DNA-directed), EC 2.7.7.7
   diphosphate(3-) + DNA <-> dGTP(3-) + DNA  (intracellular)
   Genes: Os01t0204000_01 or Os01t0868300_01 or Os02t0511900_00 or Os02t0511901_00 or Os03t0128500_01 or Os04t0637400_01 or Os05t0160800_01 or Os05t0358200_01 or Os07t0406800_01 or Os08t0163300_00 or Os08t0175300_01 or Os08t0175600_01 or Os09t0520100_01 or Os09t0568200_01 or Os11t0186400_00 or Os12t0242900_01 or Os07t0669000_01

47. AMP:diphosphate phospho-D-ribosyltransferase, EC 2.4.2.7, 2.4.2.8
   adenine + 5-phosphoribosyl diphosphate <-> diphosphate(3-) + AMP  (intracellular)
   Genes: Os02t0613900_02 or Os04t0504000_01 or Os07t0484800_01 or Os12t0589100_01 or Os12t0592400_00

48. XMP:pyrophosphate phosphoribosyltransferase, EC 2.4.2.22, 2.4.2.8
   9H-xanthine + 5-phosphoribosyl diphosphate <-> diphosphate(3-) + 5'-xanthylate(2-)  (intracellular)
   Genes: Os05t0182201_01

49. GMP:diphosphate 5-phospho-alpha-D-ribosyltransferase, EC 2.4.2.22, 2.4.2.7, 2.4.2.8
   guanine + 5-phosphoribosyl diphosphate <-> diphosphate(3-) + GMP(3-)  (intracellular)
   Genes: Os05t0182201_01 or Os02t0613900_02 or Os04t0504000_01 or Os07t0484800_01 or Os12t0589100_01 or Os12t0592400_00

50. Guanosine 5'-monophosphate phosphohydrolase, EC 3.1.3.1, 3.1.3.2, 3.1.3.25, 3.1.3.31, 3.1.3.5, 3.1.3.6, 3.6.1.11
   guanosine + phosphate <-> GMP(3-) + H2O  (intracellular)
   Genes: Os01t0709400_01 or Os03t0648900_01 or Os07t0204500_01

51. ATP:GMP phosphotransferase, EC 2.7.4.8
   H(+) + GMP(3-) + ATP <-> GDP(2-) + ADP  (intracellular)
   Genes: Os03t0320900_01

52. GTP phosphohydrolase, EC 3.6.1.15, 3.6.1.3, 3.6.1.5, 3.6.5.-, 3.6.5.1, 3.6.5.2, 3.6.5.3, 3.6.5.4, 3.6.5.5, 3.6.5.6, 3.6.5.n1
   H(+) + H2O + GTP <-> H(+) + GDP(2-) + phosphate  (intracellular)
   Genes: Os03t0378000_01 or Os07t0682800_01 or Os08t0436100_01 or Os12t0123500_01

53. ATP:GDP phosphotransferase, EC 2.7.4.6, 2.7.4.8
   H(+) + GTP + ADP <-> ATP + GDP(2-)  (intracellular)
   Genes: Os02t0565100_01 or Os05t0595400_01 or Os07t0492000_01 or Os10t0563700_01 or Os12t0548300_01 or Os01t0276700_01 or Os01t0660300_01 or Os03t0672300_01 or Os04t0677500_01 or Os07t0181000_01 or Os10t0571200_01 or Os11t0148500_02 or Os12t0145700_01

54. GTP diphosphohydrolase (diphosphate-forming), EC 3.5.4.25, 3.6.1.19, 3.6.1.55, 3.6.1.8, 3.6.1.9
   H2O + GTP <-> H(+) + diphosphate(3-) + GMP(3-)  (intracellular)
   Genes: Os10t0457500_01

55. ATP:sulfate adenylyltransferase, EC 2.7.7.4
   H(+) + ATP + sulfate <-> diphosphate(3-) + adenosine 5'-phosphosulfate  (intracellular)
   Genes: Os03t0743900_01

56. ATP:adenylylsulfate 3'-phosphotransferase, EC 2.7.1.25
   H(+) + 3'-phosphoadenosine-5'-phosphosulfate + ADP <-> adenosine 5'-phosphosulfate + ATP  (intracellular)
   Genes: Os03t0202001_01 or Os03t0743900_01 or Os07t0573100_01 or Os11t0634800_00 or Os02t0805500_01 or Os07t0558200_01 or Os12t0183200_00

57. XTP pyrophosphohydrolase, EC 3.6.1.-, 3.6.1.19
   H(+) + diphosphate(3-) + 5'-xanthylate(2-) <-> XTP(3-) + H2O  (intracellular)
   Genes: Os10t0457500_01

58. 2'-Deoxyinosine-5'-triphosphate pyrophosphohydrolase, EC 3.6.1.-, 3.6.1.19
   dITP + H2O <-> H(+) + diphosphate(3-) + dIMP  (intracellular)
   Genes: Os10t0457500_01

59. 1-(5'-Phosphoribosyl)-5-amino-4-imidazolecarboxamide:pyrophosphate phosphoribosyltransferase, EC 2.4.2.7
   5-phosphoribosyl diphosphate + 5-amino-4-imidazolecarboxyamide <-> diphosphate(3-) + 5-amino-1-(5-phospho-D-ribosyl)imidazole-4-carboxamide(2-)  (intracellular)
   Genes: Os02t0613900_02 or Os04t0504000_01 or Os07t0484800_01 or Os12t0589100_01 or Os12t0592400_00

60. 1-(5'-Phosphoribosyl)-5-amino-4-(N-succinocarboxamide)-imidazole AMP-lyase, EC 4.3.2.2
   (2S)-2-[5-amino-1-(5-O-phosphonato-beta-D-ribosyl)imidazole-4-carboxamido]succinate <-> 5-amino-1-(5-phospho-D-ribosyl)imidazole-4-carboxamide(2-) + fumarate(2-)  (intracellular)
   Genes: Os03t0313600_01

61. Xanthosine 5'-phosphate phosphohydrolase, EC 3.1.3.5
   H2O + 5'-xanthylate(2-) <-> xanthosine + phosphate  (intracellular)
   Genes: Os01t0709400_01 or Os03t0648900_01 or Os07t0204500_01

62. hypoxanthine:NAD+ oxidoreductase, EC 1.1.1.204, 1.17.1.4
   H2O + hypoxanthine + NAD(+) <-> H(+) + NADH(2-) + 9H-xanthine  (intracellular)
   Genes: Os03t0429800_01

63. xanthine:NAD+ oxidoreductase, EC 1.1.1.204, 1.17.1.4
   H(+) + NADH(2-) + 7,9-dihydro-1H-purine-2,6,8(3H)-trione <-> 9H-xanthine + H2O + NAD(+)  (intracellular)
   Genes: Os03t0429800_01

64. urate,NADH:oxygen oxidoreductase (5-hydroxyisourate forming), EC 1.14.13.113
   H(+) + NADH(2-) + dioxygen + 7,9-dihydro-1H-purine-2,6,8(3H)-trione <-> 5-hydroxyisouric acid + H2O + NAD(+)  (intracellular)
   Genes: Os01t0865100_01

65. Urate:oxygen oxidoreductase, EC 1.7.3.3
   H2O + dioxygen + 7,9-dihydro-1H-purine-2,6,8(3H)-trione <-> 5-hydroxyisouric acid + hydrogen peroxide  (intracellular)
   Genes: Os01t0865100_01

66. Xanthine:oxygen oxidoreductase, EC 1.17.3.2
   hydrogen peroxide + 7,9-dihydro-1H-purine-2,6,8(3H)-trione <-> 9H-xanthine + H2O + dioxygen  (intracellular)
   Genes: Os03t0429800_01

67. Hypoxanthine:oxygen oxidoreductase, EC 1.17.1.4, 1.17.3.2, 1.2.3.11
   H2O + hypoxanthine + dioxygen <-> 9H-xanthine + hydrogen peroxide  (intracellular)
   Genes: Os03t0429800_01

68. ATP:D-ribose-5-phosphate diphosphotransferase, EC 2.7.6.1
   H(+) + AMP + 5-phosphoribosyl diphosphate <-> ATP + D-ribose 5-phosphate  (intracellular)
   Genes: Os02t0127700_02 or Os06t0617800_01

69. D-Ribose 1,5-phosphomutase, EC 5.4.2.2, 5.4.2.7
   alpha-D-ribose 1-phosphate(2-) <-> D-ribose 5-phosphate  (intracellular)
   Genes: Os03t0712700_01 or Os10t0189100_01

70. ADP-ribose ribophosphohydrolase, EC 3.6.1.-, 3.6.1.13, 3.6.1.21, 3.6.1.53
   H2O + ADP-D-ribose <-> 2 H(+) + AMP + D-ribose 5-phosphate  (intracellular)
   Genes: Os07t0688000_01

71. 1-(5-Phosphoribosyl)-5-amino-4-carboxyimidazole:L-aspartate ligase (ADP-forming), EC 6.3.2.6
   H(+) + (2S)-2-[5-amino-1-(5-O-phosphonato-beta-D-ribosyl)imidazole-4-carboxamido]succinate + ADP + phosphate <-> ATP + L-aspartate(1-) + 5-amino-1-(5-phosphonato-D-ribosyl)imidazole-4-carboxylate  (intracellular)
   Genes: Os09t0467100_01

72. ATP phosphohydrolase, EC 3.6.3.6
   H2O + ATP <-> H(+) + ADP + phosphate  (intracellular)
   Genes: Os03t0378000_01 or Os07t0682800_01 or Os08t0436100_01 or Os12t0123500_01 or Os03t0130750_01

73. ATP:ADP phosphatransferase, EC 2.4.2.12, 2.7.4.6, 3.6.4.10
   ATP + ADP <-> ATP + ADP  (intracellular)
   Genes: Os02t0565100_01 or Os05t0595400_01 or Os07t0492000_01 or Os10t0563700_01 or Os12t0548300_01 or Os01t0276700_01 or Os01t0660300_01 or Os03t0672300_01 or Os04t0677500_01 or Os07t0181000_01 or Os10t0571200_01 or Os11t0148500_02 or Os12t0145700_01

74. ADP phosphohydrolase, EC 3.1.3.1, 3.1.3.10, 3.1.3.2, 3.1.3.26, 3.1.3.31, 3.1.3.49, 3.1.3.8, 3.1.4.1, 3.1.4.16, 3.1.4.37, 3.6.1.1, 3.6.1.15, 3.6.1.18, 3.6.1.22, 3.6.1.42, 3.6.1.5, 3.6.1.53, 3.6.1.6, 3.6.1.9, 3.6.3.32, 3.6.4.2, 3.6.4.9
   H2O + ADP <-> H(+) + AMP + phosphate  (intracellular)
   Genes: Os03t0378000_01 or Os07t0682800_01 or Os08t0436100_01 or Os12t0123500_01

75. ATP:AMP phosphotransferase, EC 2.7.4.3
   AMP + ATP <-> 2 ADP  (intracellular)
   Genes: Os03t0130400_01 or Os08t0109300_01 or Os08t0288200_01 or Os11t0312220_00 or Os11t0312400_01 or Os12t0236400_01

76. ATP:adenosine 5'-phosphotransferase, EC 2.7.1.20, 2.7.1.74
   H(+) + AMP + ADP <-> adenosine + ATP  (intracellular)
   Genes: Os02t0625500_01 or Os04t0518000_01 or Os01t0709400_01 or Os03t0648900_01 or Os07t0204500_01

77. Adenosine 5'-monophosphate phosphohydrolase, EC 3.1.3.1, 3.1.3.2, 3.1.3.31, 3.1.3.5, 3.1.3.6, 3.6.1.11, 3.6.1.5, 3.6.1.9
   adenosine + phosphate <-> AMP + H2O  (intracellular)
   Genes: Os01t0709400_01 or Os03t0648900_01 or Os07t0204500_01 or Os02t0625500_01 or Os04t0518000_01

78. Allantoin amidohydrolase, EC 3.5.2.5
   H2O + Allantoin <-> H(+) + allantoate  (intracellular)
   Genes: Os04t0680400_01

79. ATP:dIDP phosphotransferase, EC 2.7.4.6
   dIDP + ATP <-> dITP + ADP  (intracellular)
   Genes: Os02t0565100_01 or Os05t0595400_01 or Os07t0492000_01 or Os10t0563700_01 or Os12t0548300_01

80. P1,P3-bis(5'-adenosyl)-triphosphate adenylohydrolase, EC 3.6.1.29
   H2O + P(1),P(3)-bis(5'-adenosyl) triphosphate(4-) <-> 2 H(+) + AMP + ADP  (intracellular)
   Genes: Os11t0120600_00

81. ATP:IDP phosphotransferase, EC 2.7.4.6
   H(+) + ATP + IDP <-> ITP(3-) + ADP  (intracellular)
   Genes: Os02t0565100_01 or Os05t0595400_01 or Os07t0492000_01 or Os10t0563700_01 or Os12t0548300_01

82. ITP phosphohydrolase, EC 3.1.3.2, 3.6.1.15, 3.6.1.28, 3.6.1.3, 3.6.1.5, 3.6.1.6, 3.6.1.9, 3.6.4.1, 3.6.4.13, 3.6.4.2, 3.6.4.8, 3.6.4.9, 3.6.5.3, 3.6.5.6
   H2O + ITP(3-) <-> H(+) + phosphate + IDP  (intracellular)
   Genes: Os03t0378000_01 or Os07t0682800_01 or Os08t0436100_01 or Os12t0123500_01

Genes: Os01t0276700_01, Os01t0660300_01, Os03t0672300_01, Os04t0677500_01, Os07t0181000_01, Os10t0571200_01, Os11t0148500_02, Os12t0145700_01, Os02t0565100_01, Os05t0595400_01, Os07t0492000_01, Os10t0563700_01, Os12t0548300_01, Os02t0127700_02, Os06t0617800_01, Os03t0712700_01, Os10t0189100_01, Os02t0804900_00, Os06t0127900_01, Os06t0168600_01, Os06t0257450_00, Os03t0429800_01, Os07t0495000_01, Os06t0665500_01, Os05t0430800_01, Os08t0191200_01, Os12t0197100_01, Os05t0270800_00, Os08t0500900_01, Os08t0206600_01, Os09t0446800_01, Os03t0831500_01, Os03t0313600_01, Os09t0467100_01, Os01t0199900_01, Os07t0168000_01, Os01t0530366_01, Os01t0679000_01, Os01t0805800_01, Os02t0116900_01, Os02t0672700_01, Os02t0723300_01, Os02t0723600_00, Os03t0102200_01, Os03t0295400_01, Os03t0403100_01, Os03t0586600_01, Os03t0711700_00, Os03t0845700_01, Os04t0394500_00, Os04t0492300_01, Os05t0151000_00, Os05t0400700_01, Os06t0603400_02, Os06t0612200_01, Os07t0105100_00, Os07t0172500_01, Os07t0463100_01, Os07t0477000_01, Os07t0611600_01, Os07t0615800_00, Os09t0110400_01, Os10t0495600_01, Os11t0143400_00, Os11t0194800_01, Os11t0218100_01, Os11t0615100_01, Os12t0139500_01, Os12t0180400_01, Os12t0194700_01, Os12t0560400_01, Os01t0204000_01, Os01t0868300_01, Os02t0511900_00, Os02t0511901_00, Os03t0128500_01, Os04t0637400_01, Os05t0160800_01, Os05t0358200_01, Os07t0406800_01, Os08t0163300_00, Os08t0175300_01, Os08t0175600_01, Os09t0520100_01, Os09t0568200_01, Os11t0186400_00, Os12t0242900_01, Os07t0669000_01, Os03t0378000_01, Os07t0682800_01, Os08t0436100_01, Os12t0123500_01, Os03t0130750_01, Os03t0130400_01, Os08t0109300_01, Os08t0288200_01, Os11t0312220_00, Os11t0312400_01, Os12t0236400_01, Os03t0174500_01, Os03t0699300_01, Os07t0693500_01, Os01t0709400_01, Os03t0648900_01, Os07t0204500_01, Os02t0625500_01, Os04t0518000_01, Os02t0613900_02, Os04t0504000_01, Os07t0484800_01, Os12t0589100_01, Os12t0592400_00, Os07t0661000_01, Os03t0780500_01, Os08t0326600_01, Os05t0182201_01, Os03t0320900_01, Os04t0680400_01, Os01t0865100_01, Os03t0743900_01, Os03t0202001_01, Os07t0573100_01, Os11t0634800_00, Os02t0805500_01, Os07t0558200_01, Os12t0183200_00, Os01t0888500_01, Os05t0104650_00, Os10t0457500_01, Os07t0688000_01, Os11t0120600_00